Organism: Rattus norvegicus (translated from human by orthology)
Evidence: text mining, prediction, high-throughput screens or automatic expansion of pathway diagrams; not curated as such by hand

Text-mined or predicted regulation:
Transcription factors without a cited paper, each regulates transcription of [this gene product]: A0A0G2JXN7, A6JIQ4, Batf, Bcl11a, Ebf1, Egr1, Ep300, Jund, Mef2a, Mef2c, Pax5, Rxra, Spi1, Usf2, Znf143 [ENCODE-distal]; A0A8I5ZMQ8, Hnf4a [ENCODE-proximal, PAZAR, DoRothEA confidence D]; E2f4 [PAZAR, DoRothEA confidence D]; Hnf4g [ENCODE-proximal]; Tcf12 [ENCODE-distal, ENCODE-proximal]

Target: Ltb4r2
Identifier: Q924U0
Protein name: Leukotriene B4 receptor 2